# Vesicle trafficking > retrograde trafficking > Coat protein I (COPI) coatomer machinery > coat protein recruiting > ARF-GTPase activation

Organism: Beta vulgaris subsp. vulgaris
Source: MapMan bin assignment (MapMan store resource 534)

Vesicle trafficking > retrograde trafficking > Coat protein I (COPI) coatomer machinery > coat protein recruiting > ARF-GTPase activation > class I ARF-GAP protein (4):
- bv5_113430_rmgm
- bv6_149690_srqs
- bv7_168060_uudr
- bv9_203600_hpzk

Vesicle trafficking > retrograde trafficking > Coat protein I (COPI) coatomer machinery > coat protein recruiting > ARF-GTPase activation > class II ARF-GAP protein (6):
bv5_111250_rrji, bv_031680_edao, bv8_189170_esds, bv4_093070_jxrm, bv8_199760_djrd, bv5_105870_iofd

Vesicle trafficking > retrograde trafficking > Coat protein I (COPI) coatomer machinery > coat protein recruiting > ARF-GTPase activation > class III ARF-GAP protein (1):
bv8_187740_rraa

Vesicle trafficking > retrograde trafficking > Coat protein I (COPI) coatomer machinery > coat protein recruiting > ARF-GTPase activation > class IV ARF-GAP protein (1):
- bv8_201970_ffae

Identifier: 22.2.1.2.3
Parent bin: Vesicle trafficking > retrograde trafficking > Coat protein I (COPI) coatomer machinery > coat protein recruiting
Child terms with annotated genes: Vesicle trafficking > retrograde trafficking > Coat protein I (COPI) coatomer machinery > coat protein recruiting > ARF-GTPase activation > class I ARF-GAP protein (4); Vesicle trafficking > retrograde trafficking > Coat protein I (COPI) coatomer machinery > coat protein recruiting > ARF-GTPase activation > class II ARF-GAP protein (6); Vesicle trafficking > retrograde trafficking > Coat protein I (COPI) coatomer machinery > coat protein recruiting > ARF-GTPase activation > class III ARF-GAP protein (1); Vesicle trafficking > retrograde trafficking > Coat protein I (COPI) coatomer machinery > coat protein recruiting > ARF-GTPase activation > class IV ARF-GAP protein (1)
